Organism: Sinorhizobium saheli. Proteins placed by automatic annotation (unreviewed entries).

Sub-pathway: L-glutamate from L-proline
Step 2 of 2: L-glutamate gamma-semialdehyde dehydrogenase (EC 1.2.1.88); proline dehydrogenase (EC 1.5.5.2). Genes: putA (ATB98_20375, A0A178YQ86)
  L-glutamate 5-semialdehyde + NAD(+) + H2O = L-glutamate + NADH + 2 H(+) [RHEA:30235]
  L-proline + a quinone = (S)-1-pyrroline-5-carboxylate + a quinol + H(+) [RHEA:23784]

Pathway: L-proline degradation into L-glutamate (amino-acid degradation) in Sinorhizobium saheli.
